Vitamins and Cofactor Biosynthesis in Cellulophaga algicola DSM 14237
Subsystem of EMBL GEMs Cellulophaga algicola DSM 14237, a genome-scale metabolic model of Cellulophaga algicola DSM 14237. It holds 5 reactions and 3 genes.
The model file names no subsystems; reactions are grouped by the subsystem or pathway that their identifiers have in BiGG, VMH, KEGG or MetaCyc, so a group may be only a fragment of its pathway.

1. Acyl Carrier Protein Synthase (ACPS), EC 3.6.1.-
   CoA + H2O → 2 H+ + Pantetheine 4'-phosphate + Adenosine 3',5'-bisphosphate  (cytosol)
   Genes: WP_013551604.1

2. Hydroxymethylpyrimidine kinase (CTP) (HMPK2)
   4-Amino-5-hydroxymethyl-2-methylpyrimidine + CTP → 4-Amino-2-methyl-5-phosphomethylpyrimidine + CDP + H+  (cytosol)
   Genes: WP_013550016.1

3. Hydroxymethylpyrimidine kinase (UTP) (HMPK3)
   4-Amino-5-hydroxymethyl-2-methylpyrimidine + UTP → 4-Amino-2-methyl-5-phosphomethylpyrimidine + H+ + UDP  (cytosol)
   Genes: WP_013550016.1

4. Hydroxymethylpyrimidine kinase (GTP) (HMPK4)
   4-Amino-5-hydroxymethyl-2-methylpyrimidine + GTP → 4-Amino-2-methyl-5-phosphomethylpyrimidine + GDP + H+  (cytosol)
   Genes: WP_013550016.1

5. Phosphopantothenate-cysteine ligase (PPNCL), EC 6.3.2.5
   D-4'-Phosphopantothenate + CTP + L-Cysteine → N-((R)-4-Phosphopantothenoyl)-L-cysteine + CDP + H+ + Phosphate  (cytosol)
   Genes: WP_013552951.1